Organism: Chinchilla lanigera
Source: Rat Genome Database Pathway Ontology annotations
Evidence codes: ISO sequence orthology

Genes annotated directly: ISO from SMPDB (35):
Ada, Adcy10, Adsl, Adss2, Ak1, Ampd1, Aprt, Atad1, Atic, Dguok, Entpd5, Entpd8, Gart, Gda, Gmpr, Gmps, Gucy1a2, Gucy1b1, Guk1, Hprt1, Impdh1, Itpa, Nme6, Nt5c2, Nudt2,
Nudt5, Paics, Pde10a, Pde4d, Pfas, Pnp, Ppat, Prps1l1, Rrm1, Rrm2

Pathway: xanthinuria  type I pathway
Xanthinuria is a rare genetic disorder due to alterations in the purine metabolic pathway causing accumulation of xanthine and resulting in a range of symptoms. Of the two types of clinically related disorders, type I is caused by genetic defects in the xanthine dehydrogenase enzyme.
Identifier: PW:0001591
Synonyms: xanthinuria disease pathway, type I
Parent terms: is a xanthinuria pathway
